Molybdopterin biosynthesis in Fonsecaea monophora

Class: Cofactor biosynthesis. Proteins placed by automatic annotation (unreviewed entries).

Member: molybdopterin molybdotransferase (EC 2.10.1.1); molybdopterin adenylyltransferase (EC 2.7.7.75). Genes: AYO21_02455 (A0A177FJ52)
  adenylyl-molybdopterin + molybdate = Mo-molybdopterin + AMP + H(+) [RHEA:35047]
  molybdopterin + ATP + H(+) = adenylyl-molybdopterin + diphosphate [RHEA:31331]
Member: GTP 3',8-cyclase (EC 4.1.99.22). Genes: AYO21_05019 (A0A177FAJ1)
  GTP + AH2 + S-adenosyl-L-methionine = (8S)-3',8-cyclo-7,8-dihydroguanosine 5'-triphosphate + 5'-deoxyadenosine + L-methionine + A + H(+) [RHEA:49576]
Other members. Genes: AYO21_05020 (A0A177FBB9)
